Organism: Brassica rapa ssp. Pekinensis
Source: ChinesecabbageCyc enzyme list, placed on PMN pathways by enzyme name (computationally predicted pathway/genome database)

Reactions in order:
1. phytate + H2O => D-myo-inositol (1,2,3,5,6) pentakisphosphate + phosphate (EC 3.1.3.26)
   no enzyme is linked to this step in the database
2. D-myo-inositol (1,2,3,5,6) pentakisphosphate + H2O => D-myo-inositol (1,2,3,6) tetrakisphosphate + phosphate
   no enzyme is linked to this step in the database
3. D-myo-inositol (1,2,3,6) tetrakisphosphate + H2O => D-myo-inositol (1,2,3) trisphosphate + phosphate
   no enzyme is linked to this step in the database
4. D-myo-inositol (1,2,3) trisphosphate + H2O => D-myo-inositol (1,2) bisphosphate + phosphate (EC 3.1.3.62)
   no enzyme is linked to this step in the database
5. D-myo-inositol (1,2,3,6) tetrakisphosphate + H2O => D-myo-inositol (1,2,6) trisphosphate + phosphate
   no enzyme is linked to this step in the database
   follows step 2
6. phytate + H2O => D-myo-inositol (1,2,4,5,6)-pentakisphosphate + phosphate (EC 3.1.3.8)
   enzyme: 3-phytase, encoded by BRAA09G064030.3.5C, BRAA06G006850.3.5C
7. D-myo-inositol (1,2,4,5,6)-pentakisphosphate + H2O => D-myo-inositol (1,2,5,6) tetrakisphosphate + phosphate
   no enzyme is linked to this step in the database
8. D-myo-inositol (1,2,3,5,6) pentakisphosphate + H2O => D-myo-inositol (1,2,5,6) tetrakisphosphate + phosphate
   no enzyme is linked to this step in the database
   follows step 1
9. D-myo-inositol (1,2,5,6) tetrakisphosphate + H2O => D-myo-inositol (1,2,6) trisphosphate + phosphate
   no enzyme is linked to this step in the database
   follows step 7
10. D-myo-inositol (1,2,6) trisphosphate + H2O => D-myo-inositol (1,2) bisphosphate + phosphate
   no enzyme is linked to this step in the database
   follows step 5
11. D-myo-inositol (1,2) bisphosphate + H2O => 1D-myo-inositol 1-monophosphate + phosphate (EC 3.1.3)
   no enzyme is linked to this step in the database
   follows step 4
12. H2O + 1D-myo-inositol 1-monophosphate => myo-inositol + phosphate (EC 3.1.3.25)
   no enzyme is linked to this step in the database
13. D-myo-inositol (1,2) bisphosphate + H2O => 1D-myo-inositol 2-monophosphate + phosphate (EC 3.1.3.62)
   no enzyme is linked to this step in the database
   follows step 4, 10
14. 1D-myo-inositol 2-monophosphate + H2O => myo-inositol + phosphate (EC 3.1.3.25)
   no enzyme is linked to this step in the database

Genes (2): BRAA09G064030.3.5C, BRAA06G006850.3.5C

Pathway name: phytate degradation I

Identifier: PWY-4702
Pathway class: Phytate Degradation
Evidence in the reference record: experimental
References: PMID 10879469, 12405789

Summary (from the reference record of this pathway):
General Information: Phytate (phytic acid) is the most abundant myo-inositol phosphate (hexakisphosphate) in plant cells. Phytate serves as a storage form of myo-inositol, phosphate and mineral nutrients for utilization during seed germination and seedling growth. It is deposited within single-membrane storage organelles referred to as protein bodies and is usually present as mixed complexes with minerals (K+, Mg2+, Ca2+, Fe2+, Zn2+) known as phytin [PMID 11590064, 8744268]. Up to 80% of the total seed phosphorus is stored in phytin [PMID 15700415]. Although phytate is found in large quantities in seeds, it is also present in other plant tissues and organs such as pollen, roots, tuber and turions (for review see [PMID 14568069]). The potential of phytate to form very stable complexes with mineral and proteins confers upon this molecule its notorious antinutritional properties. Humans and monogastric animals lack the hydrolytic phytases in their digestive tract. Therefore, the high concentrations of phytate in food grains and its ability to chelate mineral cations compromise mineral absorption. Undigested phytate in animal waste also contributes to eutrophication and environmental phosphorus pollution [PMID 11590064, 11906835]. The degradation of phytate is achieved by a group of enzymes called phytases which have been mostly studied in microorganisms and plants. Phytases belong to a special class of phosphomonoesterases and are capable of initiating the stepwise release of phosphate from phytate. Phytases are used to reduce the level of phosphate pollution in areas of intensive animal production. Addition of adequate amounts of microbial phytases in animal feed improves the utilization of phosphate from phytate, allowing for a reduction in inorganic phosphate supplementation in the diets for simple-stomached animals. As a result, the fecal phosphate excretion of these animals may be reduced by up to 50%. Finally, phytases can improve the nutritional value of plant-based foods (especially grains) by increasing the availability of the minerals chelated in phytin. This Pathway in Plants: The degradation of phytate into myo-inositol phosphate intermediates and, finally, myo-inositol, is performed by phytases which catalyze the removal of all the phosphate residues of the phytate molecule in a sequential order. Each myo-inositol intermediate is released from the enzyme and may become a substrate for further hydrolysis [PMID 12405789]. To date two main types of phytases have been described: 3-phytases (myo-inositol hexakisphosphate 3-phosphorylase, EC 3.1.3.8) and 4-phytases (myo-inositol hexakisphosphate 6-phosphorylase, EC 3.1.3.26), which lead to the production of Ins(1,2,4,5,6)P5 and Ins(1,2,3,5,6)P5, respectively, from phytate. The main phytate degradation route elucidated in legumes, cereals, Saccharomyces cerevisiae and Pseudomonas, then, goes from the conversion of either of these two compounds to Ins(1,2,5,6)P4, Ins(1,2,6)P3 and Ins(1,2)P2 [PMID 12405789]. A minor route proceeds through the dephosphorylation of Ins(1,2,3,5,6)P5 to Ins(1,2,3,6)P4. This minor branch results from lesser activities from the same enzymes involved in the catalysis of the reaction of the main branch, rather than that of the activity of a different set of enzymes [PMID 12405789, 10879469]. Note on Inositol Phosphates: Inositol phosphates containing the (1,2,3)-trisphosphate cluster are iron-binding antioxidants [PMID 9034232], and Ins(1,2,3,6)P4 has a structure that is moderately effective in opening calcium channels [PMID 9160166, 8141257]. In addition, Ins(1,2,6)P3 has anti-inflammatory and antisecretory properties.
